cinnamate esters biosynthesis

Organism: Dianthus caryophyllus
Source: CarnationCyc enzyme list, placed on PMN pathways by enzyme name (computationally predicted pathway/genome database)

Steps:
1. UDP-α-D-glucose + trans-cinnamate => UDP + trans-cinnamoyl-β-D-glucoside (EC 2.4.1.177; CINNAMATE-GLUCOSYLTRANSFERASE-RXN)
   enzyme: trans-cinnamate glucosyltransferase, encoded by DCA447, DCA7368, DCA3205, DCA32424, DCA3285, DCA32900, DCA33447, DCA33448

Genes (8): DCA447, DCA7368, DCA3205, DCA32424, DCA3285, DCA32900, DCA33447, DCA33448

Identifier: PWY-5968
Pathway class: Cinnamate Biosynthesis
Evidence in the reference record: computational

Summary (from the reference record of this pathway):
Fragaria x ananassa fruits accumulate cinnamoyl glucose esters during fruit ripening. These esters may be the precursors of the extensive secondary metabolites that contribute to aroma and flavor of the fully ripe fruits. These glucosides either serves as storage compounds, activated intermediates or as bioactive defense compounds [PMID 17323078]. In Vanilla planifolia cultures, the induction of UDP-glc;trans cinnamic acid glucosyl-transferase happens after 24 hours after being elicited with kinetin [PMID 16668858]. trans-cinnamoyl-β-D-glucoside is an intermediate in the chlorogenic acid biosynthesis of Ipomoea batatas [PMID 6231280].
